Pathway: Biosynthesis of various plant secondary metabolites - Paenibacillus hebaui QZ-Y1
KEGG pathway pheb00999
Organism: Paenibacillus hebaui QZ-Y1
Projected from a reference pathway through KEGG orthologs, so not all of it need apply to this organism.
Only part of this genome's gene assignments is listed here.
Class: Metabolism > Biosynthesis of other secondary metabolites

## Reactions
- L-Methionine => S-Adenosyl-L-methionine. Orthophosphate + Diphosphate + S-Adenosyl-L-methionine <=> ATP + L-Methionine + H2O (R00177, EC 2.5.1.6). Catalysed by S-adenosylmethionine synthetase: metK (ACR32F_29405).
